One subsystem of EMBL GEMs Chlorobaculum limnaeum DSM 1677, a genome-scale metabolic model of Chlorobaculum limnaeum DSM 1677: 3 reactions and 3 genes.
The model file names no subsystems; reactions are grouped by the subsystem or pathway that their identifiers have in BiGG, VMH, KEGG or MetaCyc, so a group may be only a fragment of its pathway.

- ATP + CoA + Hexadecanoate (n-C16:0) -> AMP + Palmitoyl-CoA (n-C16:0CoA) + Diphosphate in the cytosol. Fatty acid  CoA ligase  hexadecanoate (EC 6.2.1.3), encoded by WP_069808495.1 or WP_069809325.1 or WP_069810911.1.
- ATP + CoA + Hexadecenoate (n-C16:1) -> AMP + Hexadecenoyl-CoA (n-C16:1CoA) + Diphosphate in the cytosol. Fatty acid  CoA ligase  hexadecenoate, encoded by WP_069808495.1 or WP_069810911.1.
- ATP + CoA + Octadecenoate (n-C18:1) -> AMP + Octadecenoyl-CoA (n-C18:1CoA) + Diphosphate in the cytosol. Fatty acid  CoA ligase  octadecenoate, encoded by WP_069808495.1 or WP_069810911.1.

Subsystem: Fatty acid activation